Organism: Lysobacter enzymogenes M497-1, genome GCF_002355975.1 (Gammaproteobacteria); 2 of 25 orthologous groups of one pathway present.

- TssI, Type VI secretion system spike component VgrG/TssI (COG3501): LEN_RS07200 (WP_096377209.1, 180 aa)
- PAAR, Type VI secretion system tip component, contains N-terminal Pro-Ala-Ala-Arg (PAAR) domain (COG4104): LEN_RS14655 (WP_096378916.1, 101 aa)
Not found in this genome: TssA (COG3515), TssB (COG3516), TssC (COG3517), TssD (COG3157), TssE (COG3518), TssF (COG3519), TssG (COG3520), TssJ (COG3521), TssK (COG3522), TssL (COG3455), TssM (COG3523), TssN (COG6047), TssO (COG6048), Fha1 (COG3456), TagF (COG3913), TagJ (COG4455), TagO (COG6040), Tai4 (COG6045), Tsi6 (COG6042), Tsi6 (COG6043), TsiV (COG6046), Tae4 (COG6044), VasL (COG6041)

Pathway or system: Type VI secretion system.
